Transport in Lelliottia amnigena (part 1 of 3)
Subsystem of Lelliottia_amnigena_S10_bc10_testmultiplegenomes (TheMEMOLab/SalmonMicrobialGenomeAtlas_SMGA), a genome-scale metabolic model of Lelliottia amnigena. It holds 205 reactions and 451 genes.
The model file names no subsystems; reactions are grouped by the subsystem or pathway that their identifiers have in BiGG, VMH, KEGG or MetaCyc, so a group may be only a fragment of its pathway.

- Trehalose [extracellular space] + Phosphoenolpyruvate [cytosol] <-> Pyruvate [cytosol] + Alpha,alpha'-Trehalose 6-phosphate [cytosol]. trehalose transport via PEP Pyr PTS, encoded by Lelliottia_amnigena_S10_bc10__testmultiplegenomes.RAST.CDS.3384 or Lelliottia_amnigena_S10_bc10__testmultiplegenomes.RAST.CDS.3384 or Lelliottia_amnigena_S10_bc10__testmultiplegenomes.RAST.CDS.1278.
- H+ [extracellular space] + Pyruvate [extracellular space] <-> H+ [cytosol] + Pyruvate [cytosol]. pyruvate reversible transport via proton symport, encoded by Lelliottia_amnigena_S10_bc10__testmultiplegenomes.RAST.CDS.3476.
- N-Acetyl-D-glucosamine [extracellular space] + Phosphoenolpyruvate [cytosol] <-> Pyruvate [cytosol] + N-Acetyl-D-glucosamine 6-phosphate [cytosol]. N Acetyl D glucosamine transport via PEP Pyr PTS, encoded by Lelliottia_amnigena_S10_bc10__testmultiplegenomes.RAST.CDS.1278.
- Arbutin [extracellular space] + Phosphoenolpyruvate [cytosol] <-> Pyruvate [cytosol] + Arbutin 6-phosphate [cytosol]. arbutin transport via PEP Pyr PTS, encoded by Lelliottia_amnigena_S10_bc10__testmultiplegenomes.RAST.CDS.1669 or Lelliottia_amnigena_S10_bc10__testmultiplegenomes.RAST.CDS.1278 or Lelliottia_amnigena_S10_bc10__testmultiplegenomes.RAST.CDS.1669.
- Cellobiose [extracellular space] + Phosphoenolpyruvate [cytosol] <-> Pyruvate [cytosol] + 6-Phospho-beta-D-glucosyl-(1,4)-D-glucose [cytosol]. cellobiose transport via PEP Pyr PTS, encoded by (Lelliottia_amnigena_S10_bc10__testmultiplegenomes.RAST.CDS.3101 or Lelliottia_amnigena_S10_bc10__testmultiplegenomes.RAST.CDS.2899 or Lelliottia_amnigena_S10_bc10__testmultiplegenomes.RAST.CDS.306) or Lelliottia_amnigena_S10_bc10__testmultiplegenomes.RAST.CDS.1669 or Lelliottia_amnigena_S10_bc10__testmultiplegenomes.RAST.CDS.1669 or (Lelliottia_amnigena_S10_bc10__testmultiplegenomes.RAST.CDS.1791 or Lelliottia_amnigena_S10_bc10__testmultiplegenomes.RAST.CDS.1328 or Lelliottia_amnigena_S10_bc10__testmultiplegenomes.RAST.CDS.4362 or Lelliottia_amnigena_S10_bc10__testmultiplegenomes.RAST.CDS.2898 or Lelliottia_amnigena_S10_bc10__testmultiplegenomes.RAST.CDS.3491) or Lelliottia_amnigena_S10_bc10__testmultiplegenomes.RAST.CDS.2896.
- D-Fructose [extracellular space] + Phosphoenolpyruvate [cytosol] <-> Pyruvate [cytosol] + D-Fructose 1-phosphate [cytosol]. D fructose transport via PEP Pyr PTS, encoded by (Lelliottia_amnigena_S10_bc10__testmultiplegenomes.RAST.CDS.1059 or Lelliottia_amnigena_S10_bc10__testmultiplegenomes.RAST.CDS.1058) or Lelliottia_amnigena_S10_bc10__testmultiplegenomes.RAST.CDS.1278 or (Lelliottia_amnigena_S10_bc10__testmultiplegenomes.RAST.CDS.1059 or Lelliottia_amnigena_S10_bc10__testmultiplegenomes.RAST.CDS.1058).
- Galactitol [extracellular space] + Phosphoenolpyruvate [cytosol] <-> Pyruvate [cytosol] + Galactitol 1-phosphate [cytosol]. Galactitol transport via PEP Pyr PTS, encoded by Lelliottia_amnigena_S10_bc10__testmultiplegenomes.RAST.CDS.1278.
- D-Glucosamine [extracellular space] + Phosphoenolpyruvate [cytosol] <-> Pyruvate [cytosol] + D-Glucosamine 6-phosphate [cytosol]. D glucosamine transport via PEP Pyr PTS, encoded by Lelliottia_amnigena_S10_bc10__testmultiplegenomes.RAST.CDS.1278.
- Maltose [extracellular space] + Phosphoenolpyruvate [cytosol] <-> Pyruvate [cytosol] + Maltose 6'-phosphate [cytosol]. maltose transport via PEP Pyr PTS, encoded by Lelliottia_amnigena_S10_bc10__testmultiplegenomes.RAST.CDS.3144 or Lelliottia_amnigena_S10_bc10__testmultiplegenomes.RAST.CDS.1278 or (Lelliottia_amnigena_S10_bc10__testmultiplegenomes.RAST.CDS.1382 or Lelliottia_amnigena_S10_bc10__testmultiplegenomes.RAST.CDS.5022 or Lelliottia_amnigena_S10_bc10__testmultiplegenomes.RAST.CDS.1381 or Lelliottia_amnigena_S10_bc10__testmultiplegenomes.RAST.CDS.1380) or Lelliottia_amnigena_S10_bc10__testmultiplegenomes.RAST.CDS.2866 or Lelliottia_amnigena_S10_bc10__testmultiplegenomes.RAST.CDS.2866 or (Lelliottia_amnigena_S10_bc10__testmultiplegenomes.RAST.CDS.1382 or Lelliottia_amnigena_S10_bc10__testmultiplegenomes.RAST.CDS.5022 or Lelliottia_amnigena_S10_bc10__testmultiplegenomes.RAST.CDS.1381 or Lelliottia_amnigena_S10_bc10__testmultiplegenomes.RAST.CDS.1380).
- D-Mannose [extracellular space] + Phosphoenolpyruvate [cytosol] <-> Pyruvate [cytosol] + D-Mannose 6-phosphate [cytosol]. D mannose transport via PEP Pyr PTS, encoded by (Lelliottia_amnigena_S10_bc10__testmultiplegenomes.RAST.CDS.520 or Lelliottia_amnigena_S10_bc10__testmultiplegenomes.RAST.CDS.518 or Lelliottia_amnigena_S10_bc10__testmultiplegenomes.RAST.CDS.519 or Lelliottia_amnigena_S10_bc10__testmultiplegenomes.RAST.CDS.517) or Lelliottia_amnigena_S10_bc10__testmultiplegenomes.RAST.CDS.1278 or (Lelliottia_amnigena_S10_bc10__testmultiplegenomes.RAST.CDS.514 or Lelliottia_amnigena_S10_bc10__testmultiplegenomes.RAST.CDS.515) or (Lelliottia_amnigena_S10_bc10__testmultiplegenomes.RAST.CDS.515 or Lelliottia_amnigena_S10_bc10__testmultiplegenomes.RAST.CDS.514) or Lelliottia_amnigena_S10_bc10__testmultiplegenomes.RAST.CDS.516.
- 2 Phosphate [cytosol] + D-Mannose 6-phosphate [extracellular space] <-> 2 Phosphate [extracellular space] + D-Mannose 6-phosphate [cytosol]. Mannose 6 phosphate transport via phosphate antiport periplasm, encoded by Lelliottia_amnigena_S10_bc10__testmultiplegenomes.RAST.CDS.2889.
- D-Mannitol [extracellular space] + Phosphoenolpyruvate [cytosol] <-> Pyruvate [cytosol] + D-Mannitol 1-phosphate [cytosol]. mannitol transport via PEP Pyr PTS, encoded by Lelliottia_amnigena_S10_bc10__testmultiplegenomes.RAST.CDS.1278 or Lelliottia_amnigena_S10_bc10__testmultiplegenomes.RAST.CDS.3018 or Lelliottia_amnigena_S10_bc10__testmultiplegenomes.RAST.CDS.3018 or Lelliottia_amnigena_S10_bc10__testmultiplegenomes.RAST.CDS.3018.
- Salicin [extracellular space] + Phosphoenolpyruvate [cytosol] <-> Pyruvate [cytosol] + salc6p [cytosol]. salicin transport via PEP Pyr PTS, encoded by Lelliottia_amnigena_S10_bc10__testmultiplegenomes.RAST.CDS.1278 or Lelliottia_amnigena_S10_bc10__testmultiplegenomes.RAST.CDS.1669 or Lelliottia_amnigena_S10_bc10__testmultiplegenomes.RAST.CDS.1669.
- Sucrose [extracellular space] + Phosphoenolpyruvate [cytosol] <-> Pyruvate [cytosol] + Sucrose 6-phosphate [cytosol]. sucrose transport via PEP Pyr PTS, encoded by Lelliottia_amnigena_S10_bc10__testmultiplegenomes.RAST.CDS.5453 or Lelliottia_amnigena_S10_bc10__testmultiplegenomes.RAST.CDS.5453 or Lelliottia_amnigena_S10_bc10__testmultiplegenomes.RAST.CDS.1278.
- N-Acetylmuramate [extracellular space] + Phosphoenolpyruvate [cytosol] <-> Pyruvate [cytosol] + N-acetylmuramate 6-phosphate [cytosol]. N acetylmuramate transport via PEP Pyr PTS periplasm, encoded by Lelliottia_amnigena_S10_bc10__testmultiplegenomes.RAST.CDS.1423 or Lelliottia_amnigena_S10_bc10__testmultiplegenomes.RAST.CDS.1423.
- D-Sorbitol [extracellular space] + Phosphoenolpyruvate [cytosol] <-> Pyruvate [cytosol] + D-Sorbitol 6-phosphate [cytosol]. D sorbitol transport via PEP Pyr PTS periplasm, encoded by Lelliottia_amnigena_S10_bc10__testmultiplegenomes.RAST.CDS.1278.
- N,N'-diacetylchitobiose [extracellular space] + Phosphoenolpyruvate [cytosol] <-> Pyruvate [cytosol] + Chitobiose-6-phosphate [cytosol]. transport of chitobiose, encoded by (Lelliottia_amnigena_S10_bc10__testmultiplegenomes.RAST.CDS.4847 or Lelliottia_amnigena_S10_bc10__testmultiplegenomes.RAST.CDS.4846) or Lelliottia_amnigena_S10_bc10__testmultiplegenomes.RAST.CDS.4848 or Lelliottia_amnigena_S10_bc10__testmultiplegenomes.RAST.CDS.4845.
- ATP [cytosol] + H2O [cytosol] + Phosphate [extracellular space] -> H+ [cytosol] + ADP [cytosol] + 2 Phosphate [cytosol]. phosphate transporting ATPase (EC 3.6.3.27, 3.A.1.7.-, 7.3.2.1), encoded by Lelliottia_amnigena_S10_bc10__testmultiplegenomes.RAST.CDS.2830 or Lelliottia_amnigena_S10_bc10__testmultiplegenomes.RAST.CDS.2831 or Lelliottia_amnigena_S10_bc10__testmultiplegenomes.RAST.CDS.2833 or (Lelliottia_amnigena_S10_bc10__testmultiplegenomes.RAST.CDS.106 or Lelliottia_amnigena_S10_bc10__testmultiplegenomes.RAST.CDS.107 or Lelliottia_amnigena_S10_bc10__testmultiplegenomes.RAST.CDS.4312) or Lelliottia_amnigena_S10_bc10__testmultiplegenomes.RAST.CDS.2832.
- ATP [cytosol] + H2O [cytosol] + Protoheme [extracellular space] <-> H+ [cytosol] + ADP [cytosol] + Phosphate [cytosol] + Protoheme [cytosol]. Heme transport via ABC system, encoded by unknown gene.
- ATP [cytosol] + H2O [cytosol] + Manganese [extracellular space] -> H+ [cytosol] + ADP [cytosol] + Phosphate [cytosol] + Manganese [cytosol]. ABC type manganese permease complex (EC 3.6.3.35, 3.A.1.15.-, 7.2.2.c), encoded by Lelliottia_amnigena_S10_bc10__testmultiplegenomes.RAST.CDS.4099 and Lelliottia_amnigena_S10_bc10__testmultiplegenomes.RAST.CDS.4101 and Lelliottia_amnigena_S10_bc10__testmultiplegenomes.RAST.CDS.4102 and Lelliottia_amnigena_S10_bc10__testmultiplegenomes.RAST.CDS.4100.
- ATP [cytosol] + H2O [cytosol] + L-Aspartate [extracellular space] -> H+ [cytosol] + ADP [cytosol] + Phosphate [cytosol] + L-Aspartate [cytosol]. ATP phosphohydrolase polar amino acid importing (EC 3.6.3.21), encoded by (Lelliottia_amnigena_S10_bc10__testmultiplegenomes.RAST.CDS.4201 or Lelliottia_amnigena_S10_bc10__testmultiplegenomes.RAST.CDS.4202) or Lelliottia_amnigena_S10_bc10__testmultiplegenomes.RAST.CDS.4204 or Lelliottia_amnigena_S10_bc10__testmultiplegenomes.RAST.CDS.4203 or Lelliottia_amnigena_S10_bc10__testmultiplegenomes.RAST.CDS.4205.
- L-Aspartate [extracellular space] + H+ [extracellular space] <-> H+ [cytosol] + L-Aspartate [cytosol]. TRANS RXNBWI 115637cemaizeexpL ASPARTATE, encoded by Lelliottia_amnigena_S10_bc10__testmultiplegenomes.RAST.CDS.3188 or Lelliottia_amnigena_S10_bc10__testmultiplegenomes.RAST.CDS.3188.
- ATP [cytosol] + H2O [cytosol] + Sulfate [extracellular space] -> H+ [cytosol] + ADP [cytosol] + Phosphate [cytosol] + Sulfate [cytosol]. sulfate transporting ATPase (EC 3.6.3.25), encoded by ((Lelliottia_amnigena_S10_bc10__testmultiplegenomes.RAST.CDS.1285 or Lelliottia_amnigena_S10_bc10__testmultiplegenomes.RAST.CDS.1286) and Lelliottia_amnigena_S10_bc10__testmultiplegenomes.RAST.CDS.1288 and Lelliottia_amnigena_S10_bc10__testmultiplegenomes.RAST.CDS.1287 and (Lelliottia_amnigena_S10_bc10__testmultiplegenomes.RAST.CDS.1284 or Lelliottia_amnigena_S10_bc10__testmultiplegenomes.RAST.CDS.1283)) or Lelliottia_amnigena_S10_bc10__testmultiplegenomes.RAST.CDS.1273.
- H+ [extracellular space] + Sulfate [extracellular space] <-> H+ [cytosol] + Sulfate [cytosol]. sulfate transport in via proton symport (EC 2.A.53.-.-), encoded by Lelliottia_amnigena_S10_bc10__testmultiplegenomes.RAST.CDS.1102 or Lelliottia_amnigena_S10_bc10__testmultiplegenomes.RAST.CDS.1100 or Lelliottia_amnigena_S10_bc10__testmultiplegenomes.RAST.CDS.1101.
- ATP [cytosol] + H2O [cytosol] + L-Arginine [extracellular space] -> H+ [cytosol] + ADP [cytosol] + Phosphate [cytosol] + L-Arginine [cytosol]. ATP phosphohydrolase polar amino acid importing (EC 3.6.3.21, 3.A.1.3.-), encoded by Lelliottia_amnigena_S10_bc10__testmultiplegenomes.RAST.CDS.4426 or (Lelliottia_amnigena_S10_bc10__testmultiplegenomes.RAST.CDS.4429 or Lelliottia_amnigena_S10_bc10__testmultiplegenomes.RAST.CDS.4428) or Lelliottia_amnigena_S10_bc10__testmultiplegenomes.RAST.CDS.4425 or Lelliottia_amnigena_S10_bc10__testmultiplegenomes.RAST.CDS.4427 or Lelliottia_amnigena_S10_bc10__testmultiplegenomes.RAST.CDS.4424.
- L-Arginine [extracellular space] + H+ [extracellular space] <-> H+ [cytosol] + L-Arginine [cytosol]. TRANS RXNBWI 115637cemaizeexpARG, encoded by unknown gene.
- L-Arginine [extracellular space] + Ornithine [cytosol] <-> Ornithine [extracellular space] + L-Arginine [cytosol]. arginineornithine antiporter periplasm, encoded by Lelliottia_amnigena_S10_bc10__testmultiplegenomes.RAST.CDS.3396 or Lelliottia_amnigena_S10_bc10__testmultiplegenomes.RAST.CDS.5060 or Lelliottia_amnigena_S10_bc10__testmultiplegenomes.RAST.CDS.5059.
- ATP [cytosol] + H2O [cytosol] + Ornithine [extracellular space] -> H+ [cytosol] + ADP [cytosol] + Phosphate [cytosol] + Ornithine [cytosol]. ornithine transport via ABC system (EC 3.6.3.21), encoded by (Lelliottia_amnigena_S10_bc10__testmultiplegenomes.RAST.CDS.1193 or Lelliottia_amnigena_S10_bc10__testmultiplegenomes.RAST.CDS.1194) or Lelliottia_amnigena_S10_bc10__testmultiplegenomes.RAST.CDS.1192 or Lelliottia_amnigena_S10_bc10__testmultiplegenomes.RAST.CDS.1191 or Lelliottia_amnigena_S10_bc10__testmultiplegenomes.RAST.CDS.1189 or Lelliottia_amnigena_S10_bc10__testmultiplegenomes.RAST.CDS.1190.
- Putrescine [extracellular space] + Ornithine [cytosol] <-> Ornithine [extracellular space] + Putrescine [cytosol]. putrescineornithine antiporter periplasm, encoded by Lelliottia_amnigena_S10_bc10__testmultiplegenomes.RAST.CDS.4233.
- ATP [cytosol] + H2O [cytosol] + L-Glutamine [extracellular space] -> H+ [cytosol] + ADP [cytosol] + Phosphate [cytosol] + L-Glutamine [cytosol]. ATP phosphohydrolase polar amino acid importing (EC 3.6.3.21, 7.4.2.1), encoded by Lelliottia_amnigena_S10_bc10__testmultiplegenomes.RAST.CDS.4347 or Lelliottia_amnigena_S10_bc10__testmultiplegenomes.RAST.CDS.4349 or Lelliottia_amnigena_S10_bc10__testmultiplegenomes.RAST.CDS.4348.
- L-Glutamine [extracellular space] + H+ [extracellular space] <-> H+ [cytosol] + L-Glutamine [cytosol]. TRANS RXNBWI 115637cemaizeexpGLN, encoded by unknown gene.
- ATP [cytosol] + H2O [cytosol] + Urea [extracellular space] -> H+ [cytosol] + ADP [cytosol] + Phosphate [cytosol] + Urea [cytosol]. Urea ABC transport, encoded by (Lelliottia_amnigena_S10_bc10__testmultiplegenomes.RAST.CDS.5403 or Lelliottia_amnigena_S10_bc10__testmultiplegenomes.RAST.CDS.5402) or (Lelliottia_amnigena_S10_bc10__testmultiplegenomes.RAST.CDS.5397 or Lelliottia_amnigena_S10_bc10__testmultiplegenomes.RAST.CDS.5396) or (Lelliottia_amnigena_S10_bc10__testmultiplegenomes.RAST.CDS.5405 or Lelliottia_amnigena_S10_bc10__testmultiplegenomes.RAST.CDS.5404) or Lelliottia_amnigena_S10_bc10__testmultiplegenomes.RAST.CDS.5406 or (Lelliottia_amnigena_S10_bc10__testmultiplegenomes.RAST.CDS.5399 or Lelliottia_amnigena_S10_bc10__testmultiplegenomes.RAST.CDS.5401 or Lelliottia_amnigena_S10_bc10__testmultiplegenomes.RAST.CDS.5400 or Lelliottia_amnigena_S10_bc10__testmultiplegenomes.RAST.CDS.5398).
- ATP [cytosol] + H2O [cytosol] + Glycerol 3-phosphate [extracellular space] -> H+ [cytosol] + ADP [cytosol] + Phosphate [cytosol] + Glycerol 3-phosphate [cytosol]. ATP phosphohydrolase glycerol 3 phosphate importing (EC 3.6.3.20, 7.6.2.j), encoded by Lelliottia_amnigena_S10_bc10__testmultiplegenomes.RAST.CDS.2463 or Lelliottia_amnigena_S10_bc10__testmultiplegenomes.RAST.CDS.2466 or Lelliottia_amnigena_S10_bc10__testmultiplegenomes.RAST.CDS.2464 or Lelliottia_amnigena_S10_bc10__testmultiplegenomes.RAST.CDS.2465.
- Glycerol 3-phosphate [extracellular space] + H+ [extracellular space] <-> H+ [cytosol] + Glycerol 3-phosphate [cytosol]. TRANS RXNBWI 115531ce, encoded by Lelliottia_amnigena_S10_bc10__testmultiplegenomes.RAST.CDS.1119 or Lelliottia_amnigena_S10_bc10__testmultiplegenomes.RAST.CDS.1120.
- ATP [cytosol] + H2O [cytosol] + D-Ribose [extracellular space] -> H+ [cytosol] + ADP [cytosol] + Phosphate [cytosol] + D-Ribose [cytosol]. monosaccharide transporting ATPase (EC 3.6.3.17), encoded by Lelliottia_amnigena_S10_bc10__testmultiplegenomes.RAST.CDS.2800 or Lelliottia_amnigena_S10_bc10__testmultiplegenomes.RAST.CDS.2799 or Lelliottia_amnigena_S10_bc10__testmultiplegenomes.RAST.CDS.2802 or Lelliottia_amnigena_S10_bc10__testmultiplegenomes.RAST.CDS.2801.
- ATP [cytosol] + H2O [cytosol] + D-Galactose [extracellular space] -> H+ [cytosol] + ADP [cytosol] + Phosphate [cytosol] + D-Galactose [cytosol]. D galactose transport via ABC system, encoded by Lelliottia_amnigena_S10_bc10__testmultiplegenomes.RAST.CDS.1039 or (Lelliottia_amnigena_S10_bc10__testmultiplegenomes.RAST.CDS.1037 or Lelliottia_amnigena_S10_bc10__testmultiplegenomes.RAST.CDS.1038) or (Lelliottia_amnigena_S10_bc10__testmultiplegenomes.RAST.CDS.1035 or Lelliottia_amnigena_S10_bc10__testmultiplegenomes.RAST.CDS.1036).
- D-Galactose [extracellular space] + H+ [extracellular space] <-> H+ [cytosol] + D-Galactose [cytosol]. D galactose transport in via proton symport, encoded by Lelliottia_amnigena_S10_bc10__testmultiplegenomes.RAST.CDS.1875 or Lelliottia_amnigena_S10_bc10__testmultiplegenomes.RAST.CDS.1876.
- ATP [cytosol] + H2O [cytosol] + Putrescine [extracellular space] -> H+ [cytosol] + ADP [cytosol] + Phosphate [cytosol] + Putrescine [cytosol]. putrescine transport via ABC system (EC 3.6.3.31), encoded by (Lelliottia_amnigena_S10_bc10__testmultiplegenomes.RAST.CDS.190 and (Lelliottia_amnigena_S10_bc10__testmultiplegenomes.RAST.CDS.4413 or Lelliottia_amnigena_S10_bc10__testmultiplegenomes.RAST.CDS.4415 or Lelliottia_amnigena_S10_bc10__testmultiplegenomes.RAST.CDS.4414) and Lelliottia_amnigena_S10_bc10__testmultiplegenomes.RAST.CDS.4416 and Lelliottia_amnigena_S10_bc10__testmultiplegenomes.RAST.CDS.4417) or Lelliottia_amnigena_S10_bc10__testmultiplegenomes.RAST.CDS.4755 or Lelliottia_amnigena_S10_bc10__testmultiplegenomes.RAST.CDS.4754 or (Lelliottia_amnigena_S10_bc10__testmultiplegenomes.RAST.CDS.4411 or Lelliottia_amnigena_S10_bc10__testmultiplegenomes.RAST.CDS.4412) or Lelliottia_amnigena_S10_bc10__testmultiplegenomes.RAST.CDS.4757 or Lelliottia_amnigena_S10_bc10__testmultiplegenomes.RAST.CDS.4756.
- ATP [cytosol] + H2O [cytosol] + L-Histidine [extracellular space] -> H+ [cytosol] + ADP [cytosol] + Phosphate [cytosol] + L-Histidine [cytosol]. ATP phosphohydrolase polar amino acid importing (EC 3.6.3.21), encoded by (Lelliottia_amnigena_S10_bc10__testmultiplegenomes.RAST.CDS.1194 or Lelliottia_amnigena_S10_bc10__testmultiplegenomes.RAST.CDS.1193) or Lelliottia_amnigena_S10_bc10__testmultiplegenomes.RAST.CDS.1190 or Lelliottia_amnigena_S10_bc10__testmultiplegenomes.RAST.CDS.1191 or Lelliottia_amnigena_S10_bc10__testmultiplegenomes.RAST.CDS.1192 or Lelliottia_amnigena_S10_bc10__testmultiplegenomes.RAST.CDS.1189.
- H+ [extracellular space] + L-Histidine [extracellular space] <-> H+ [cytosol] + L-Histidine [cytosol]. TRANS RXNBWI 115637cemaizeexpHIS, encoded by unknown gene.
- ATP [cytosol] + H2O [cytosol] + D-Xylose [extracellular space] -> H+ [cytosol] + ADP [cytosol] + Phosphate [cytosol] + D-Xylose [cytosol]. D xylose transport via ABC system, encoded by Lelliottia_amnigena_S10_bc10__testmultiplegenomes.RAST.CDS.3043 or (Lelliottia_amnigena_S10_bc10__testmultiplegenomes.RAST.CDS.3042 or Lelliottia_amnigena_S10_bc10__testmultiplegenomes.RAST.CDS.3041) or Lelliottia_amnigena_S10_bc10__testmultiplegenomes.RAST.CDS.3040.
- H+ [extracellular space] + D-Xylose [extracellular space] <-> H+ [cytosol] + D-Xylose [cytosol]. D xylose transport in via proton symport, encoded by Lelliottia_amnigena_S10_bc10__testmultiplegenomes.RAST.CDS.1347 or Lelliottia_amnigena_S10_bc10__testmultiplegenomes.RAST.CDS.1348.
- ATP [cytosol] + H2O [cytosol] + Maltose [extracellular space] -> H+ [cytosol] + ADP [cytosol] + Phosphate [cytosol] + Maltose [cytosol]. TRANS RXNAVI 26732cebrachyexpCPD 3609 (EC 3.6.3.18, 3.6.3.19, 3.A.1.1.-), encoded by Lelliottia_amnigena_S10_bc10__testmultiplegenomes.RAST.CDS.3142 or (Lelliottia_amnigena_S10_bc10__testmultiplegenomes.RAST.CDS.1799 or Lelliottia_amnigena_S10_bc10__testmultiplegenomes.RAST.CDS.3796) or Lelliottia_amnigena_S10_bc10__testmultiplegenomes.RAST.CDS.3144 or Lelliottia_amnigena_S10_bc10__testmultiplegenomes.RAST.CDS.3141 or (Lelliottia_amnigena_S10_bc10__testmultiplegenomes.RAST.CDS.3796 or Lelliottia_amnigena_S10_bc10__testmultiplegenomes.RAST.CDS.1798) or Lelliottia_amnigena_S10_bc10__testmultiplegenomes.RAST.CDS.3143 or Lelliottia_amnigena_S10_bc10__testmultiplegenomes.RAST.CDS.3140.
- ATP [cytosol] + H2O [cytosol] + L-Arabinose [extracellular space] -> H+ [cytosol] + ADP [cytosol] + Phosphate [cytosol] + L-Arabinose [cytosol]. L arabinose transport via ABC system, encoded by Lelliottia_amnigena_S10_bc10__testmultiplegenomes.RAST.CDS.638 or (Lelliottia_amnigena_S10_bc10__testmultiplegenomes.RAST.CDS.636 or Lelliottia_amnigena_S10_bc10__testmultiplegenomes.RAST.CDS.637) or Lelliottia_amnigena_S10_bc10__testmultiplegenomes.RAST.CDS.635.
- L-Arabinose [extracellular space] + H+ [extracellular space] <-> H+ [cytosol] + L-Arabinose [cytosol]. L arabinose transport via proton symport, encoded by Lelliottia_amnigena_S10_bc10__testmultiplegenomes.RAST.CDS.1807.
- ATP [cytosol] + H2O [cytosol] + Nickel [extracellular space] -> H+ [cytosol] + ADP [cytosol] + Phosphate [cytosol] + Nickel [cytosol]. nickel transport via ABC system (EC 3.6.3.24, 7.2.2.i), encoded by Lelliottia_amnigena_S10_bc10__testmultiplegenomes.RAST.CDS.5036 or (Lelliottia_amnigena_S10_bc10__testmultiplegenomes.RAST.CDS.5032 or Lelliottia_amnigena_S10_bc10__testmultiplegenomes.RAST.CDS.5031) or Lelliottia_amnigena_S10_bc10__testmultiplegenomes.RAST.CDS.5035 or (Lelliottia_amnigena_S10_bc10__testmultiplegenomes.RAST.CDS.4084 or Lelliottia_amnigena_S10_bc10__testmultiplegenomes.RAST.CDS.3760 or Lelliottia_amnigena_S10_bc10__testmultiplegenomes.RAST.CDS.978 or Lelliottia_amnigena_S10_bc10__testmultiplegenomes.RAST.CDS.979 or Lelliottia_amnigena_S10_bc10__testmultiplegenomes.RAST.CDS.4085 or Lelliottia_amnigena_S10_bc10__testmultiplegenomes.RAST.CDS.3762 or Lelliottia_amnigena_S10_bc10__testmultiplegenomes.RAST.CDS.3761) or (Lelliottia_amnigena_S10_bc10__testmultiplegenomes.RAST.CDS.5034 or Lelliottia_amnigena_S10_bc10__testmultiplegenomes.RAST.CDS.5033) or Lelliottia_amnigena_S10_bc10__testmultiplegenomes.RAST.CDS.5030 or (Lelliottia_amnigena_S10_bc10__testmultiplegenomes.RAST.CDS.4086 or Lelliottia_amnigena_S10_bc10__testmultiplegenomes.RAST.CDS.3765 or Lelliottia_amnigena_S10_bc10__testmultiplegenomes.RAST.CDS.980) or Lelliottia_amnigena_S10_bc10__testmultiplegenomes.RAST.CDS.1664 or (Lelliottia_amnigena_S10_bc10__testmultiplegenomes.RAST.CDS.4087 or Lelliottia_amnigena_S10_bc10__testmultiplegenomes.RAST.CDS.3764 or Lelliottia_amnigena_S10_bc10__testmultiplegenomes.RAST.CDS.981).
- ATP [cytosol] + H2O [cytosol] + Thiosulfate [extracellular space] -> H+ [cytosol] + ADP [cytosol] + Phosphate [cytosol] + Thiosulfate [cytosol]. thiosulfate transport via ABC system (EC 3.6.3.25, 7.3.2.d), encoded by (Lelliottia_amnigena_S10_bc10__testmultiplegenomes.RAST.CDS.1284 or Lelliottia_amnigena_S10_bc10__testmultiplegenomes.RAST.CDS.1283) or Lelliottia_amnigena_S10_bc10__testmultiplegenomes.RAST.CDS.1288.
- ATP [cytosol] + H2O [cytosol] + Thiamin [extracellular space] -> H+ [cytosol] + ADP [cytosol] + Phosphate [cytosol] + Thiamin [cytosol]. thiamine transport via ABC system (EC 7.6.2.p), encoded by Lelliottia_amnigena_S10_bc10__testmultiplegenomes.RAST.CDS.3601 and Lelliottia_amnigena_S10_bc10__testmultiplegenomes.RAST.CDS.3600 and Lelliottia_amnigena_S10_bc10__testmultiplegenomes.RAST.CDS.3602.
- H+ [extracellular space] + Thiamin [extracellular space] <-> H+ [cytosol] + Thiamin [cytosol]. Thiamine transporter, encoded by unknown gene.
- ATP [cytosol] + H2O [cytosol] + Glycine betaine [extracellular space] -> H+ [cytosol] + ADP [cytosol] + Phosphate [cytosol] + Glycine betaine [cytosol]. Glycine betaine transport via ABC system (EC 3.A.1.12.-), encoded by Lelliottia_amnigena_S10_bc10__testmultiplegenomes.RAST.CDS.1011 or Lelliottia_amnigena_S10_bc10__testmultiplegenomes.RAST.CDS.1012 or (Lelliottia_amnigena_S10_bc10__testmultiplegenomes.RAST.CDS.1014 or Lelliottia_amnigena_S10_bc10__testmultiplegenomes.RAST.CDS.1013) or Lelliottia_amnigena_S10_bc10__testmultiplegenomes.RAST.CDS.1633 or Lelliottia_amnigena_S10_bc10__testmultiplegenomes.RAST.CDS.1631 or Lelliottia_amnigena_S10_bc10__testmultiplegenomes.RAST.CDS.1632 or Lelliottia_amnigena_S10_bc10__testmultiplegenomes.RAST.CDS.1010.
- Glycine betaine [extracellular space] + H+ [extracellular space] <-> H+ [cytosol] + Glycine betaine [cytosol]. Glycine betaine transport via proton symport reversible (EC 2.A.1.6.-), encoded by Lelliottia_amnigena_S10_bc10__testmultiplegenomes.RAST.CDS.3554 or Lelliottia_amnigena_S10_bc10__testmultiplegenomes.RAST.CDS.3232 or Lelliottia_amnigena_S10_bc10__testmultiplegenomes.RAST.CDS.3555 or Lelliottia_amnigena_S10_bc10__testmultiplegenomes.RAST.CDS.3553.
- ATP [cytosol] + H2O [cytosol] + D-Methionine [extracellular space] -> H+ [cytosol] + ADP [cytosol] + Phosphate [cytosol] + D-Methionine [cytosol]. D methionine transport via ABC system (EC 7.4.2.j), encoded by (Lelliottia_amnigena_S10_bc10__testmultiplegenomes.RAST.CDS.3745 or Lelliottia_amnigena_S10_bc10__testmultiplegenomes.RAST.CDS.3990 or Lelliottia_amnigena_S10_bc10__testmultiplegenomes.RAST.CDS.4954) and (Lelliottia_amnigena_S10_bc10__testmultiplegenomes.RAST.CDS.3746 or Lelliottia_amnigena_S10_bc10__testmultiplegenomes.RAST.CDS.4953 or Lelliottia_amnigena_S10_bc10__testmultiplegenomes.RAST.CDS.3992).
- ATP [cytosol] + H2O [cytosol] + cbl3 [extracellular space] -> H+ [cytosol] + ADP [cytosol] + Phosphate [cytosol] + cbl3 [cytosol]. Vitamin ABC transport, encoded by (Lelliottia_amnigena_S10_bc10__testmultiplegenomes.RAST.CDS.3695 or Lelliottia_amnigena_S10_bc10__testmultiplegenomes.RAST.CDS.3697 or Lelliottia_amnigena_S10_bc10__testmultiplegenomes.RAST.CDS.3696) or Lelliottia_amnigena_S10_bc10__testmultiplegenomes.RAST.CDS.4875 or Lelliottia_amnigena_S10_bc10__testmultiplegenomes.RAST.CDS.4907.
- ATP [cytosol] + H2O [cytosol] + Ferrichrome [extracellular space] -> H+ [cytosol] + ADP [cytosol] + Phosphate [cytosol] + Ferrichrome [cytosol]. ferrichrome transport via ABC system, encoded by Lelliottia_amnigena_S10_bc10__testmultiplegenomes.RAST.CDS.3689 and Lelliottia_amnigena_S10_bc10__testmultiplegenomes.RAST.CDS.3688 and (Lelliottia_amnigena_S10_bc10__testmultiplegenomes.RAST.CDS.3687 or Lelliottia_amnigena_S10_bc10__testmultiplegenomes.RAST.CDS.3686).
- ATP [cytosol] + H2O [cytosol] + Iron (Fe3+) [extracellular space] -> H+ [cytosol] + ADP [cytosol] + Phosphate [cytosol] + Iron (Fe3+) [cytosol]. ATP phosphohydrolase ferric ion transporting (EC 3.6.3.30, 7.2.2.e), encoded by unknown gene.
- H+ [extracellular space] + Uracil [extracellular space] <-> H+ [cytosol] + Uracil [cytosol]. Uracil permease (EC 2.A.40.-.-), encoded by Lelliottia_amnigena_S10_bc10__testmultiplegenomes.RAST.CDS.4616 or Lelliottia_amnigena_S10_bc10__testmultiplegenomes.RAST.CDS.1334 or Lelliottia_amnigena_S10_bc10__testmultiplegenomes.RAST.CDS.1334.
- Cytidine [extracellular space] + H+ [extracellular space] <-> H+ [cytosol] + Cytidine [cytosol]. Transport of cytidine extracellular, encoded by Lelliottia_amnigena_S10_bc10__testmultiplegenomes.RAST.CDS.1899 or Lelliottia_amnigena_S10_bc10__testmultiplegenomes.RAST.CDS.1900.
- H+ [extracellular space] + Uridine [extracellular space] <-> H+ [cytosol] + Uridine [cytosol]. Uridine permease, encoded by Lelliottia_amnigena_S10_bc10__testmultiplegenomes.RAST.CDS.1900 or Lelliottia_amnigena_S10_bc10__testmultiplegenomes.RAST.CDS.1899.
- H+ [extracellular space] + Thymidine [extracellular space] <-> H+ [cytosol] + Thymidine [cytosol]. Transport of thymidine extracellular, encoded by Lelliottia_amnigena_S10_bc10__testmultiplegenomes.RAST.CDS.1900 or Lelliottia_amnigena_S10_bc10__testmultiplegenomes.RAST.CDS.1899.
- H+ [extracellular space] + Hypoxanthine [extracellular space] <-> H+ [cytosol] + Hypoxanthine [cytosol]. TRANS RXNBWI 115572cemaizeexpHYPOXANTHINE, encoded by Lelliottia_amnigena_S10_bc10__testmultiplegenomes.RAST.CDS.3180.
- H+ [extracellular space] + Xanthine [extracellular space] <-> H+ [cytosol] + Xanthine [cytosol]. TRANS RXN 206ce (EC 2.A.40.-.-), encoded by Lelliottia_amnigena_S10_bc10__testmultiplegenomes.RAST.CDS.2952 or Lelliottia_amnigena_S10_bc10__testmultiplegenomes.RAST.CDS.2952.
- Guanosine [extracellular space] + H+ [extracellular space] <-> H+ [cytosol] + Guanosine [cytosol]. TRANS RXNBWI 115572cemaizeexpGUANOSINE, encoded by Lelliottia_amnigena_S10_bc10__testmultiplegenomes.RAST.CDS.1900 or Lelliottia_amnigena_S10_bc10__testmultiplegenomes.RAST.CDS.1899.
- Deoxycytidine [extracellular space] + H+ [extracellular space] <-> H+ [cytosol] + Deoxycytidine [cytosol]. Transport of deoxycytidine extracellular, encoded by (Lelliottia_amnigena_S10_bc10__testmultiplegenomes.RAST.CDS.1899 or Lelliottia_amnigena_S10_bc10__testmultiplegenomes.RAST.CDS.1900) or (Lelliottia_amnigena_S10_bc10__testmultiplegenomes.RAST.CDS.4633 or Lelliottia_amnigena_S10_bc10__testmultiplegenomes.RAST.CDS.4632 or Lelliottia_amnigena_S10_bc10__testmultiplegenomes.RAST.CDS.4634 or Lelliottia_amnigena_S10_bc10__testmultiplegenomes.RAST.CDS.1254 or Lelliottia_amnigena_S10_bc10__testmultiplegenomes.RAST.CDS.1255).